Kingella oralis DSM 18271
=========================

Carbohydrate-active enzymes of this genome, by CAZy family (locus or protein name [GenBank protein]).
Taxonomy ID: 505
Lineage: cellular organisms; Bacteria; Pseudomonadati; Pseudomonadota; Betaproteobacteria; Neisseriales; Neisseriaceae; Kingella
Glycoside Hydrolases (GH) in 10 proteins; GlycosylTransferases (GT) in 19 proteins; Carbohydrate Esterases (CE) in 1 proteins; Carbohydrate-Binding Modules (CBM) in 5 proteins

GH3 (1): H3L93_03570 (NagZ) [QMT43428.1]
GH20 (1): H3L93_07785 [QMT41939.1]
GH23 (2): H3L93_08005 [QMT41974.1]; H3L93_10245 [QMT42357.1]
GH23+CBM50+CBM50 (1): H3L93_07985 [QMT41970.1]
GH39 (1): H3L93_06580 [QMT41733.1]
GH102 (1): H3L93_12260 [QMT42701.1]
GH103 (1): H3L93_01545 (MltB) [QMT43069.1]
GH108 (1): H3L93_05885 [QMT43845.1]
GHnc (1): H3L93_09795 [QMT44101.1]
GT2 (5): H3L93_02985 [QMT43320.1]; H3L93_10925 [QMT42474.1]; H3L93_12230 [QMT42697.1]; H3L93_04490 [QMT44018.1]; H3L93_01015 [QMT42979.1]
GT9 (3): H3L93_01850 (WaaC) [QMT43122.1]; H3L93_07255 (WaaF) [QMT41848.1]; H3L93_03635 [QMT43440.1]
GT19 (1): H3L93_12485 (LpxB) [QMT44145.1]
GT28 (1): H3L93_03730 (MurG) [QMT43459.1]
GT30 (1): H3L93_11345 (WaaA) [QMT44129.1]
GT51 (2): H3L93_02780 [QMT43282.1]; H3L93_03415 (MtgA) [QMT43399.1]
GT52 (1): H3L93_03835 [QMT43479.1]
GT104 (1): H3L93_02845 [QMT43293.1]
GT119 (2): H3L93_03735 (FtsW) [QMT43460.1]; H3L93_03895 (RodA) [QMT43491.1]
GTnc (2): H3L93_02570 (PseG) [QMT43247.1]; H3L93_03000 [QMT43322.1]
CE11 (1): H3L93_12120 [QMT42678.1]
CBM13 (1): H3L93_08035 [QMT41979.1]
CBM50 (2): H3L93_04950 [QMT43675.1]; H3L93_04595 [QMT43612.1]
CBM50+CBM50 (1): H3L93_07850 [QMT41951.1]